MapMan bin: External stimuli response > pathogen > pattern-triggered immunity (PTI) network > fungal elicitor response > CERK1-LYK5 chitin receptor complex > component CERK1
Species: Ananas comosus
Database: MapMan bin assignment (PLAZA 5.0)
Identifier: 26.9.1.2.1.2
Parent bin: External stimuli response > pathogen > pattern-triggered immunity (PTI) network > fungal elicitor response > CERK1-LYK5 chitin receptor complex

Genes assigned to this bin (2):
- Aco004658
- Aco016201
